IMP biosynthesis via salvage pathway in Moheibacter lacus

Class: Purine metabolism. Proteins placed by automatic annotation (unreviewed entries).

Sub-pathway: IMP from hypoxanthine
Step 1 of 1: hypoxanthine phosphoribosyltransferase (EC 2.4.2.8). Genes: hpt (HU137_09900, A0A838ZSX2)
  GMP + diphosphate = guanine + 5-phospho-alpha-D-ribose 1-diphosphate [RHEA:25424]
  IMP + diphosphate = hypoxanthine + 5-phospho-alpha-D-ribose 1-diphosphate [RHEA:17973]
